Riboflavin biosynthesis in Maribacter litoralis

Class: Cofactor biosynthesis. Proteins placed by automatic annotation (unreviewed entries).

Sub-pathway: 2-hydroxy-3-oxobutyl phosphate from D-ribulose 5-phosphate
Step 1 of 1: 3,4-dihydroxy-2-butanone-4-phosphate synthase (EC 4.1.99.12). Genes: ribBA (MARI151_60023, A0A653WA22)
  D-ribulose 5-phosphate = (2S)-2-hydroxy-3-oxobutyl phosphate + formate + H(+) [RHEA:18457]

Sub-pathway: 5-amino-6-(D-ribitylamino)uracil from GTP
Step 2 of 4: diaminohydroxyphosphoribosylaminopyrimidine deaminase (EC 3.5.4.26); 5-amino-6-(5-phosphoribosylamino)uracil reductase (EC 1.1.1.193). Genes: MARI151_60682 (A0A653XS86)
  2,5-diamino-6-hydroxy-4-(5-phosphoribosylamino)-pyrimidine + H2O + H(+) = 5-amino-6-(5-phospho-D-ribosylamino)uracil + NH4(+) [RHEA:21868]
  5-amino-6-(5-phospho-D-ribitylamino)uracil + NADP(+) = 5-amino-6-(5-phospho-D-ribosylamino)uracil + NADPH + H(+) [RHEA:17845]

Sub-pathway: riboflavin from 2-hydroxy-3-oxobutyl phosphate and 5-amino-6-(D-ribitylamino)uracil
Step 1 of 2: 6,7-dimethyl-8-ribityllumazine synthase (EC 2.5.1.78). Genes: ribH (MARI151_50350, A0A653V2C8)
  (2S)-2-hydroxy-3-oxobutyl phosphate + 5-amino-6-(D-ribitylamino)uracil = 6,7-dimethyl-8-(1-D-ribityl)lumazine + phosphate + 2 H2O + H(+) [RHEA:26152]
